LPS lipid A biosynthesis in Lacicoccus alkaliphilus DSM 16010

Class: Bacterial outer membrane biogenesis. Proteins placed by automatic annotation (unreviewed entries).

Member: UDP-N-acetylglucosamine diphosphorylase (EC 2.7.7.23); glucosamine-1-phosphate N-acetyltransferase (EC 2.3.1.157). Genes: glmU (SAMN02745189_02439, A0A1M7K3B1)
  N-acetyl-alpha-D-glucosamine 1-phosphate + UTP + H(+) = UDP-N-acetyl-alpha-D-glucosamine + diphosphate [RHEA:13509]
  alpha-D-glucosamine 1-phosphate + acetyl-CoA = N-acetyl-alpha-D-glucosamine 1-phosphate + CoA + H(+) [RHEA:13725]
